L-isoleucine biosynthesis in Candidatus Kinetoplastidibacterium kentomonadis

Class: Amino-acid biosynthesis. Proteins placed by automatic annotation (unreviewed entries).

Sub-pathway: 2-oxobutanoate from L-threonine
Step 1 of 1: threonine ammonia-lyase (EC 4.3.1.19). Genes: ilvA (CKSOR_00620, A0A3S7JAL5)
  L-threonine = 2-oxobutanoate + NH4(+) [RHEA:22108]

Sub-pathway: L-isoleucine from 2-oxobutanoate
Step 1 of 4: acetolactate synthase (EC 2.2.1.6). Genes: ilvH (CKSOR_00496, A0A3S7JAA0), ilvI (CKSOR_00497, A0A3S7JAE1)
  2 pyruvate + H(+) = (2S)-2-acetolactate + CO2 [RHEA:25249]
Step 2 of 4: ketol-acid reductoisomerase (NADP(+)) (EC 1.1.1.86); ketol-acid reductoisomerase [NAD(P)(+)] (EC 1.1.1.383). Genes: ilvC (CKSOR_00495, A0A3S7JAB1)
  (2R)-2,3-dihydroxy-3-methylbutanoate + NADP(+) = (2S)-2-acetolactate + NADPH + H(+) [RHEA:22068]
  (2R,3R)-2,3-dihydroxy-3-methylpentanoate + NADP(+) = (S)-2-ethyl-2-hydroxy-3-oxobutanoate + NADPH + H(+) [RHEA:13493]
Step 3 of 4: dihydroxy-acid dehydratase (EC 4.2.1.9). Genes: ilvD (CKSOR_00077, A0A3S7J968)
  (2R,3R)-2,3-dihydroxy-3-methylpentanoate = (S)-3-methyl-2-oxopentanoate + H2O [RHEA:27694]
  (2R)-2,3-dihydroxy-3-methylbutanoate = 3-methyl-2-oxobutanoate + H2O [RHEA:24809]
